One subsystem of EMBL GEMs Shewanella piezotolerans WP3, a genome-scale metabolic model of Shewanella piezotolerans WP3: 30 reactions and 21 genes.
The model file names no subsystems; reactions are grouped by the subsystem or pathway that their identifiers have in BiGG, VMH, KEGG or MetaCyc, so a group may be only a fragment of its pathway.

1. 3,4DHBZt2
   3,4-Dihydroxybenzoate [extracellular space] <-> 3,4-Dihydroxybenzoate [periplasm]
   Genes: WP_020913798.1

2. 3OXOADPt LPAREN ex RPAREN
   3-Oxoadipate [extracellular space] <-> 3-Oxoadipate [periplasm]

3. Adenosine transport via diffusion (extracellular to periplasm)
   Adenosine [extracellular space] <-> Adenosine [periplasm]
   Genes: WP_020911400.1

4. Chloramphenicol transport via TolC system
   Chloramphenicol [periplasm] + H+ [periplasm] -> H+ [cytosol] + Chloramphenicol [extracellular space]
   Genes: (WP_020910955.1 and WP_020911468.1 and WP_020914868.1) or (WP_020910955.1 and WP_020911468.1 and WP_048908469.1) or (WP_020910955.1 and WP_020914867.1 and WP_020914868.1)

5. Deoxyadenosine transport via diffusion (extracellular to periplasm)
   Deoxyadenosine [extracellular space] <-> Deoxyadenosine [periplasm]
   Genes: WP_020911400.1

6. Deoxycytidine transport via diffusion (extracellular to periplasm)
   Deoxycytidine [extracellular space] <-> Deoxycytidine [periplasm]
   Genes: WP_020911400.1

7. Fatty acid (dodecanoate) transport via facilitated irreversible diffusion (extracellular to periplasm)
   Dodecanoate (n-C12:0) [extracellular space] -> Dodecanoate (n-C12:0) [periplasm]
   Genes: WP_020912328.1 or WP_044555944.1

8. Doxorubicin transport via TolC system
   Doxorubicin [periplasm] + H+ [periplasm] -> H+ [cytosol] + Doxorubicin [extracellular space]
   Genes: (WP_020910955.1 and WP_020911468.1 and WP_020914868.1) or (WP_020910955.1 and WP_020911468.1 and WP_048908469.1) or (WP_020910955.1 and WP_020914867.1 and WP_020914868.1)

9. Deoxyuridine transport via diffusion (extracellular to periplasm)
   Deoxyuridine [extracellular space] <-> Deoxyuridine [periplasm]
   Genes: WP_020911400.1

10. Fe-enterobactin transport via ton system (extracellular)
   Fe-enterobactin [extracellular space] + H+ [periplasm] -> H+ [cytosol] + Fe-enterobactin [periplasm]
   Genes: (WP_020911971.1 and WP_020913143.1 and WP_020913369.1) or (WP_020911970.1 and WP_020911971.1 and WP_020913961.1 and WP_020914916.1) or (WP_020911971.1 and WP_020913143.1 and WP_020913961.1 and WP_020914916.1)

11. Fusidic acid transport via TolC system
   Fusidic acid [periplasm] + H+ [periplasm] -> H+ [cytosol] + Fusidic acid [extracellular space]
   Genes: (WP_020910955.1 and WP_020911468.1 and WP_020914868.1) or (WP_020910955.1 and WP_020911468.1 and WP_048908469.1) or (WP_020910955.1 and WP_020914867.1 and WP_020914868.1)

12. Guanine transport via diffusion (extracellular to periplasm)
   Guanine [extracellular space] <-> Guanine [periplasm]
   Genes: WP_020910869.1 or WP_020911400.1 or WP_020913159.1

13. Hexadecanoate transport via facilitated irreversible diffusion (extracellular to periplasm)
   Hexadecanoate (n-C16:0) [extracellular space] -> Hexadecanoate (n-C16:0) [periplasm]
   Genes: WP_020912328.1 or WP_044555944.1

14. Hexadecenoate transport via facilitated irreversible diffusion (extracellular to periplasm)
   Hexadecenoate (n-C16:1) [extracellular space] -> Hexadecenoate (n-C16:1) [periplasm]
   Genes: WP_020912328.1 or WP_044555944.1

15. 4-hydroxyphenylacetate transport via diffusion (extracellular to periplasm)
   4-Hydroxyphenylacetate [extracellular space] <-> 4-Hydroxyphenylacetate [periplasm]
   Genes: WP_020911796.1 or WP_020913268.1 or WP_079892017.1

16. Isobutyrate transport via diffusion (extracellular to periplasm)
   Isobutyrate [extracellular space] <-> Isobutyrate [periplasm]
   Genes: WP_020910869.1 or WP_020913159.1

17. Inosine transport via diffusion (extracellular to periplasm)
   Inosine [extracellular space] <-> Inosine [periplasm]
   Genes: WP_020911400.1

18. Minocycline transport via TolC system
   H+ [periplasm] + Minocycline [periplasm] -> H+ [cytosol] + Minocycline [extracellular space]
   Genes: (WP_020910955.1 and WP_020911468.1 and WP_020914868.1) or (WP_020910955.1 and WP_020911468.1 and WP_048908469.1) or (WP_020910955.1 and WP_020914867.1 and WP_020914868.1)

19. Nitrogen exchange, diffusion (extra-organism to periplasm)
   Nitrogen [extracellular space] <-> Nitrogen [periplasm]
   Genes: WP_020910869.1 or WP_020913159.1

20. Octadecanoate transport via facilitated irreversible diffusion (extracellular to periplasm)
   Octadecanoate (n-C18:0) [extracellular space] -> Octadecanoate (n-C18:0) [periplasm]
   Genes: WP_020912328.1 or WP_044555944.1

21. Octadecenoate (n-C18:1) transport via facilitated irreversible diffusion (extracellular to periplasm)
   Octadecenoate (n-C18:1) [extracellular space] -> Octadecenoate (n-C18:1) [periplasm]
   Genes: WP_020912328.1 or WP_044555944.1

22. Salmochelin S4 Fe III transport via ton system extracellular
   H+ [periplasm] + Salmochelin-S4-Fe-III [extracellular space] -> H+ [cytosol] + Salmochelin-S4-Fe-III [periplasm]
   Genes: (WP_020911970.1 and WP_020911971.1 and WP_020913961.1 and WP_020913989.1) or (WP_020911970.1 and WP_020911971.1 and WP_020913961.1 and WP_020914916.1) or (WP_020911971.1 and WP_020913143.1 and WP_020913961.1 and WP_020913989.1) or (WP_020911971.1 and WP_020913143.1 and WP_020913961.1 and WP_020914916.1)

23. Tetradecanoate transport via facilitated irreversible diffusion (extracellular to periplasm)
   Tetradecanoate (n-C14:0) [extracellular space] -> Tetradecanoate (n-C14:0) [periplasm]
   Genes: WP_020912328.1 or WP_044555944.1

24. Tetradecenoate transport via facilitated irreversible diffusion (extracellular to periplasm)
   Tetradecenoate (n-C14:1) [extracellular space] -> Tetradecenoate (n-C14:1) [periplasm]
   Genes: WP_020912328.1 or WP_044555944.1

25. Tetracycline transport via TolC system
   H+ [periplasm] + Tetracycline [periplasm] -> H+ [cytosol] + Tetracycline [extracellular space]
   Genes: (WP_020910955.1 and WP_020911468.1 and WP_020914868.1) or (WP_020910955.1 and WP_020911468.1 and WP_048908469.1) or (WP_020910955.1 and WP_020914867.1 and WP_020914868.1)

26. Uridine transport via diffusion (extracellular to periplasm)
   Uridine [extracellular space] <-> Uridine [periplasm]
   Genes: WP_020911400.1

27. Novobiocin transport via diffusion (extracellular to periplasm)
   Novobiocin [extracellular space] <-> Novobiocin [periplasm]
   Genes: none (spontaneous)

28. Novobiocin transport via TolC system
   H+ [periplasm] + Novobiocin [periplasm] -> H+ [cytosol] + Novobiocin [extracellular space]
   Genes: (WP_020910955.1 and WP_020911468.1 and WP_020914868.1) or (WP_020910955.1 and WP_020911468.1 and WP_048908469.1) or (WP_020910955.1 and WP_020914867.1 and WP_020914868.1)

29. Rifampin transport via diffusion (extracellular to periplasm)
   Rifampin [extracellular space] <-> Rifampin [periplasm]
   Genes: none (spontaneous)

30. Rifampin transport via TolC system
   H+ [periplasm] + Rifampin [periplasm] -> H+ [cytosol] + Rifampin [extracellular space]
   Genes: (WP_020910955.1 and WP_020911468.1 and WP_020914868.1) or (WP_020910955.1 and WP_020911468.1 and WP_048908469.1) or (WP_020910955.1 and WP_020914867.1 and WP_020914868.1)

Genes: WP_020913798.1, WP_020911400.1, WP_020910955.1, WP_020911468.1, WP_020914868.1, WP_048908469.1, WP_020914867.1, WP_020912328.1, WP_044555944.1, WP_020911971.1, WP_020913143.1, WP_020913369.1, WP_020911970.1, WP_020913961.1, WP_020914916.1, WP_020910869.1, WP_020913159.1, WP_020911796.1, WP_020913268.1, WP_079892017.1, WP_020913989.1

Subsystem: Transport, Outer Membrane